L-threonine biosynthesis in Abyssibacter profundi

Class: Amino-acid biosynthesis. Proteins placed by automatic annotation (unreviewed entries).

Sub-pathway: L-threonine from L-aspartate
Step 1 of 5: aspartate kinase (EC 2.7.2.4). Genes: DEH80_07215 (A0A363UME8)
  L-aspartate + ATP = 4-phospho-L-aspartate + ADP [RHEA:23776]
Step 2 of 5: aspartate-semialdehyde dehydrogenase (EC 1.2.1.11). Genes: asd (DEH80_10195, A0A363UK36)
  L-aspartate 4-semialdehyde + phosphate + NADP(+) = 4-phospho-L-aspartate + NADPH + H(+) [RHEA:24284]
Step 3 of 5: homoserine dehydrogenase (EC 1.1.1.3). Genes: DEH80_02530 (A0A363UPI5)
  L-homoserine + NAD(+) = L-aspartate 4-semialdehyde + NADH + H(+) [RHEA:15757]
Step 4 of 5: homoserine kinase (EC 2.7.1.39). Genes: thrB (DEH80_13490, A0A383XRH8)
  L-homoserine + ATP = O-phospho-L-homoserine + ADP + H(+) [RHEA:13985]
Step 5 of 5: threonine synthase (EC 4.2.3.1). Genes: DEH80_02535 (A0A363UPN7)
  O-phospho-L-homoserine + H2O = L-threonine + phosphate [RHEA:10840]
